Protein lipoylation via exogenous pathway in Anopheles minimus

Class: Protein modification. Proteins placed by automatic annotation (unreviewed entries).

Other members. Genes: AMIN004454 (A0A182W294)
